# Protein homeostasis > proteolysis > cysteine-type peptidase activities > C50-class protease separase (AESP)

Organism: Quercus lobata
Source: MapMan bin assignment (PLAZA 5.0)

Genes assigned to this bin (1):
- QL02p098685

Identifier: 19.4.1.6
Parent bin: Protein homeostasis > proteolysis > cysteine-type peptidase activities
